A KEGG organism pathway
Organism: Gemmata massiliana (Prokaryotes > Bacteria > Planctomycetota > Gemmata)
Derived from the reference map by orthology, which does not show that the pathway is active here.

## Interactions and regulation (reference wiring, genes placed by orthology)
Key: -> activation, -| inhibition, => induced expression, =| repressed expression, --- binding, -+- dissociation, ..> indirect effect, -/- lost interaction, ... state change.
SOIL9_05810 [cheA] group (SOIL9_05810 [cheA], SOIL9_09790 [cheA], SOIL9_19500 [cheA], SOIL9_36700 [cheA], SOIL9_51530 [cheA]) -> SOIL9_09780 [cheY] group (SOIL9_09780 [cheY], SOIL9_09880 [cheY], SOIL9_19470 [cheY], SOIL9_36650 [cheY]); SOIL9_09870 [cheB] group (SOIL9_09870 [cheB], SOIL9_19460 [cheB], SOIL9_24180 [cheB], SOIL9_36660 [cheB], SOIL9_48600 [cheB], SOIL9_51520 [cheB], SOIL9_48580 [cheBR]) (phosphorylation)
SOIL9_09870 [cheB] group -> SOIL9_06130 [mcp] group (SOIL9_06130 [mcp], SOIL9_06150 [mcp], SOIL9_06160 [mcp], SOIL9_09180 [mcp], SOIL9_09810 [mcp], SOIL9_09820 [mcp], SOIL9_09830 [mcp], SOIL9_15130 [mcp], SOIL9_19480 [mcp], SOIL9_21450 [mcp], SOIL9_32910 [mcp], SOIL9_36680 [mcp], SOIL9_45440 [mcp], SOIL9_47160 [mcp], SOIL9_57150 [mcp], SOIL9_60830 [mcp], SOIL9_70440 [mcp], SOIL9_71690 [mcp], SOIL9_74490 [mcp], SOIL9_77260 [mcp], SOIL9_85740 [mcp]) (demethylation, inhibition)
SOIL9_06130 [mcp] group -> the complex of SOIL9_09170 [cheW] group (SOIL9_09170 [cheW], SOIL9_09800 [cheW], SOIL9_14590 [cheW], SOIL9_19490 [cheW], SOIL9_21460 [cheW], SOIL9_36690 [cheW], SOIL9_47150 [cheW], SOIL9_51550 [cheW], SOIL9_51570 [cheW], SOIL9_71720 [cheW], SOIL9_74480 [cheW]) + SOIL9_05810 [cheA] group
SOIL9_09780 [cheY] group ..> the complex of SOIL9_13280 [fliN] + SOIL9_13270 [fliM] + SOIL9_13500 [fliG]
SOIL9_09780 [cheY] group -+- SOIL9_05820 [cheC]/SOIL9_36640 [cheC]
the complex of SOIL9_13280 [fliN] + SOIL9_13270 [fliM] + SOIL9_13500 [fliG] ..> the complex of SOIL9_13360 [motA] + SOIL9_13350 [motB]
SOIL9_09860 [cheR] group (SOIL9_09860 [cheR], SOIL9_19450 [cheR], SOIL9_24190 [cheR], SOIL9_36670 [cheR], SOIL9_51560 [cheR], SOIL9_48580 [cheBR]) -> SOIL9_06130 [mcp] group (methylation, inhibition)
SOIL9_09890 [cheX]/SOIL9_19440 [cheX] -| SOIL9_09780 [cheY] group (dephosphorylation)
SOIL9_13280 [fliN] -| SOIL9_09780 [cheY] group (dephosphorylation)
D-Ribose -> SOIL9_18680 [rbsB]/SOIL9_47440 [rbsB]

## Genes
SOIL9_06130: chemotaxis protein : Methyl-accepting chemotaxis sensory transducer OS=Rhodothermus marinus (strain ATCC 43812 / DSM 4252 / R-10) GN=Rmar_2782 PE=4 SV=1: MCPsignal [K03406]
SOIL9_06150: chemotaxis partial : Chemotaxis protein OS=Burkholderia sp. MP-1 GN=BG58_15470 PE=4 SV=1: 4HB_MCP_1: HAMP: PAS_9: HAMP: MCPsignal [K03406]
SOIL9_06160: chemotaxis protein : Methyl-accepting chemotaxis sensory transducer OS=Thiorhodospira sibirica ATCC 700588 GN=ThisiDRAFT_1409 PE=4 SV=1: 4HB_MCP_1: HAMP: MCPsignal [K03406]
SOIL9_09180: chemotaxis partial : Globin-coupled methyl-accepting chemotaxis protein (Modular protein) OS=Candidatus Nitrospira defluvii GN=cheM PE=3 SV=1: 4HB_MCP_1: HAMP: PAS_9: MCPsignal [K03406]
SOIL9_09810: chemotaxis partial : Globin-coupled methyl-accepting chemotaxis protein (Modular protein) OS=Candidatus Nitrospira defluvii GN=cheM PE=3 SV=1: HAMP: PAS_9: MCPsignal [K03406]
SOIL9_09820: chemotaxis protein : Chemotaxis protein OS=Listonella anguillarum M3 GN=N175_16910 PE=4 SV=1: DUF3365: HAMP: MCPsignal [K03406]
SOIL9_09830: chemotaxis protein : Methyl-accepting chemotaxis protein OS=Desulfovibrio africanus PCS GN=PCS_01416 PE=4 SV=1: HAMP: MCPsignal [K03406]
SOIL9_15130: chemotaxis partial : Globin-coupled methyl-accepting chemotaxis protein (Modular protein) OS=Candidatus Nitrospira defluvii GN=cheM PE=3 SV=1: 4HB_MCP_1: HAMP: PAS_9: MCPsignal [K03406]
SOIL9_19480: methyl-accepting chemotaxis sensory transducer with pas pac sensor : Methyl-accepting chemotaxis sensory transducer with Pas/Pac sensor OS=Pirellula staleyi (strain ATCC 27377 / DSM 6068 / ICPB 4128) GN=Psta_3072 PE=4 SV=1: 4HB_MCP_1: HAMP: PAS_9: MCPsignal [K03406]
SOIL9_21450: chemotaxis protein : Histidine kinase, HAMP region:chemotaxis sensory transducer OS=Candidatus Methylomirabilis oxyfera GN=DAMO_1725 PE=4 SV=1: 4HB_MCP_1: HAMP: MCPsignal [K03406]
SOIL9_32910: chemotaxis partial : Globin-coupled methyl-accepting chemotaxis protein (Modular protein) OS=Candidatus Nitrospira defluvii GN=cheM PE=3 SV=1: 4HB_MCP_1: HAMP: PAS_9: MCPsignal [K03406]
SOIL9_36680: methyl-accepting chemotaxis protein : Methyl-accepting chemotaxis sensory transducer OS=Crinalium epipsammum PCC 9333 GN=Cri9333_3524 PE=4 SV=1: MCPsignal [K03406]
SOIL9_45440: chemotaxis protein : Methyl-accepting chemotaxis (MCP) signaling domain protein OS=Vibrio cholerae CP1047(20) GN=VCCP1047_2988 PE=4 SV=1: 4HB_MCP_1: HAMP: HAMP: MCPsignal [K03406]
SOIL9_47160: chemotaxis partial : Globin-coupled methyl-accepting chemotaxis protein (Modular protein) OS=Candidatus Nitrospira defluvii GN=cheM PE=3 SV=1: 4HB_MCP_1: HAMP: PAS_9: MCPsignal [K03406]
SOIL9_57150: chemotaxis partial : Globin-coupled methyl-accepting chemotaxis protein (Modular protein) OS=Candidatus Nitrospira defluvii GN=cheM PE=3 SV=1: 4HB_MCP_1: HAMP: PAS_9: MCPsignal [K03406]
SOIL9_60830: chemotaxis partial : Globin-coupled methyl-accepting chemotaxis protein (Modular protein) OS=Candidatus Nitrospira defluvii GN=cheM PE=3 SV=1: 4HB_MCP_1: HAMP: PAS_9: MCPsignal [K03406]
SOIL9_70440: chemotaxis partial : Globin-coupled methyl-accepting chemotaxis protein (Modular protein) OS=Candidatus Nitrospira defluvii GN=cheM PE=3 SV=1: 4HB_MCP_1: HAMP: PAS_9: HAMP: MCPsignal [K03406]
SOIL9_71690: chemotaxis partial : Globin-coupled methyl-accepting chemotaxis protein (Modular protein) OS=Candidatus Nitrospira defluvii GN=cheM PE=3 SV=1: 4HB_MCP_1: HAMP: PAS_9: MCPsignal [K03406]
SOIL9_74490: chemotaxis protein : Histidine kinase, HAMP region:chemotaxis sensory transducer OS=Candidatus Methylomirabilis oxyfera GN=DAMO_1725 PE=4 SV=1: 4HB_MCP_1: HAMP: MCPsignal [K03406]
SOIL9_77260: chemotaxis partial : Putative methyl-accepting chemotaxis protein (MCP) with multiple PAS domains OS=Bradyrhizobium sp. ORS 375 GN=BRAO375_800034 PE=4 SV=1: 4HB_MCP_1: HAMP: PAS_9: MCPsignal [K03406]
SOIL9_85740: chemotaxis protein : Histidine kinase, HAMP region:chemotaxis sensory transducer OS=Candidatus Methylomirabilis oxyfera GN=DAMO_1725 PE=4 SV=1: 4HB_MCP_1: HAMP: MCPsignal [K03406]
SOIL9_18680: Periplasmic binding protein domain protein OS=Gemmatimonadetes bacterium KBS708 GN=J421_5609 PE=4 SV=1: Peripla_BP_4 [K10439]
SOIL9_47440: Monosaccharide ABC transporter substrate-binding protein, CUT2 family OS=Isosphaera pallida (strain ATCC 43644 / DSM 9630 / IS1B) GN=Isop_3304 PE=4 SV=1: Peripla_BP_4 [K10439]
SOIL9_05810: signal transduction histidine kinase : Histidine kinase OS=Crinalium epipsammum PCC 9333 GN=Cri9333_3522 PE=4 SV=1: Hpt: H-kinase_dim [K03407; EC 2.7.13.3]
SOIL9_09790: chemotaxis protein : Histidine kinase OS=Desulfohalobium retbaense (strain DSM 5692) GN=Dret_0656 PE=4 SV=1: Hpt: Hpt: H-kinase_dim: HATPase_c: CheW [K03407; EC 2.7.13.3]
SOIL9_19500: chemotaxis protein : Histidine kinase OS=Pirellula staleyi (strain ATCC 27377 / DSM 6068 / ICPB 4128) GN=Psta_3074 PE=4 SV=1: Hpt: H-kinase_dim: HATPase_c: CheW: CheW [K03407; EC 2.7.13.3]
SOIL9_36700: chemotaxis protein : Histidine kinase OS=Crinalium epipsammum PCC 9333 GN=Cri9333_3522 PE=4 SV=1: Hpt: H-kinase_dim: HATPase_c: CheW [K03407; EC 2.7.13.3]
SOIL9_51530: signal transduction histidine kinase : CheA signal transduction histidine kinase OS=Anaeromyxobacter sp. (strain Fw109-5) GN=Anae109_2367 PE=4 SV=1: Hpt: HATPase_c: CheW: Response_reg [K03407; EC 2.7.13.3]
SOIL9_09170: chemotaxis protein : Chemotaxis signal transduction protein CheW OS=Candidatus Nitrospira defluvii GN=cheW PE=4 SV=1: CheW [K03408]
SOIL9_09800: chemotaxis protein : Chemotaxis signal transduction protein CheW OS=Candidatus Nitrospira defluvii GN=cheW PE=4 SV=1: CheW [K03408]
SOIL9_14590: chemotaxis protein : Chemotaxis signal transduction protein CheW OS=Candidatus Nitrospira defluvii GN=cheW PE=4 SV=1: CheW [K03408]
SOIL9_19490: chemotaxis protein : CheW protein OS=Pirellula staleyi (strain ATCC 27377 / DSM 6068 / ICPB 4128) GN=Psta_3073 PE=4 SV=1: CheW [K03408]
SOIL9_21460: chemotaxis protein : Chemotaxis signal transduction protein CheW OS=Candidatus Nitrospira defluvii GN=cheW PE=4 SV=1: CheW [K03408]
SOIL9_36690: chemotaxis protein : CheW protein OS=Crinalium epipsammum PCC 9333 GN=Cri9333_3523 PE=4 SV=1: CheW [K03408]
SOIL9_47150: chemotaxis protein : Chemotaxis signal transduction protein CheW OS=Candidatus Nitrospira defluvii GN=cheW PE=4 SV=1: CheW [K03408]
SOIL9_51550: chemotaxis protein : Putative chemotaxis signal transduction protein CheW OS=Actinoplanes friuliensis DSM 7358 GN=AFR_25675 PE=4 SV=1: CheW [K03408]
SOIL9_51570: chemotaxis protein : Uncharacterized protein OS=Pseudogulbenkiania ferrooxidans EGD-HP2 GN=O166_02540 PE=4 SV=1: CheW [K03408]
SOIL9_71720: chemotaxis protein : Chemotaxis signal transduction protein CheW OS=Candidatus Nitrospira defluvii GN=cheW PE=4 SV=1: CheW [K03408]
SOIL9_74480: chemotaxis protein : Chemotaxis signal transduction protein CheW OS=Candidatus Nitrospira defluvii GN=cheW PE=4 SV=1: CheW [K03408]
SOIL9_09780: fis family transcriptional regulator : Response regulator receiver protein OS=Gallionella capsiferriformans (strain ES-2) GN=Galf_1020 PE=4 SV=1: Response_reg [K03413]
SOIL9_09880: chemotaxis protein : Response regulator receiver protein OS=Arcobacter nitrofigilis (strain ATCC 33309 / DSM 7299 / LMG 7604 / NCTC 12251 / CI) GN=Arnit_0721 PE=4 SV=1: Response_reg [K03413]
SOIL9_19470: histidine kinase : Response regulator containing a CheY-like receiver domain and a GGDEF domain OS=Singulisphaera acidiphila (strain ATCC BAA-1392 / DSM 18658 / VKM B-2454 / MOB10) GN=Sinac_3686 PE=4 SV=1: Response_reg [K03413]
SOIL9_36650: response regulator receiver protein : Response regulator receiver protein OS=Crinalium epipsammum PCC 9333 GN=Cri9333_3528 PE=4 SV=1: Response_reg [K03413]
SOIL9_05820: CheC, inhibitor of MCP methylation OS=Crinalium epipsammum PCC 9333 GN=Cri9333_3530 PE=4 SV=1 [K03410]
SOIL9_36640: inhibitor of mcp methylation : CheC, inhibitor of MCP methylation OS=Crinalium epipsammum PCC 9333 GN=Cri9333_3530 PE=4 SV=1: CheC [K03410]
SOIL9_09890: CheC domain protein OS=Hippea maritima (strain ATCC 700847 / DSM 10411 / MH2) GN=Hipma_0355 PE=4 SV=1: CheX [K03409]
SOIL9_19440: : CheX [K03409]
SOIL9_09870: chemotaxis response regulator protein-glutamate methylesterase : Chemotaxis response regulator protein-glutamate methylesterase OS=Candidatus Methylomirabilis oxyfera GN=cheB PE=3 SV=1: Response_reg: CheB_methylest [K03412; EC 3.1.1.61, 3.5.1.44]
SOIL9_19460: response regulator receiver modulated methylesterase : Chemotaxis response regulator protein-glutamate methylesterase OS=Candidatus Contendobacter odensis Run_B_J11 GN=cheB PE=3 SV=1: Response_reg: CheB_methylest [K03412; EC 3.1.1.61, 3.5.1.44]
SOIL9_24180: chemotaxis protein : Uncharacterized protein OS=Asticcacaulis sp. AC466 GN=AEAC466_07295 PE=4 SV=1: CheB_methylest [K03412; EC 3.1.1.61, 3.5.1.44]
SOIL9_36660: chemotaxis response regulator protein-glutamate methylesterase : Chemotaxis response regulator protein-glutamate methylesterase OS=Crinalium epipsammum PCC 9333 GN=cheB PE=3 SV=1: Response_reg: CheB_methylest [K03412; EC 3.1.1.61, 3.5.1.44]
SOIL9_48600: chemotaxis protein : Chemotaxis protein CheB OS=Tolypothrix bouteillei VB521301 GN=DA73_11040 PE=4 SV=1: CheB_methylest [K03412; EC 3.1.1.61, 3.5.1.44]
SOIL9_51520: chemotaxis protein : Chemotaxis response regulator protein-glutamate methylesterase OS=Herbaspirillum sp. CF444 GN=cheB PE=3 SV=1: Response_reg: CheB_methylest [K03412; EC 3.1.1.61, 3.5.1.44]
SOIL9_48580: signal transduction histidine kinase with and activity : Protein-glutamate methylesterase OS=Anabaena variabilis (strain ATCC 29413 / PCC 7937) GN=Ava_0314 PE=4 SV=1: CheB_methylest: CheR_N: CheR: PAS_10 [K13924; EC 2.1.1.80, 3.1.1.61]
SOIL9_09860: chemotaxis protein : Chemotaxis protein methyltransferase OS=Candidatus Methylomirabilis oxyfera GN=cheR PE=4 SV=1: CheR_N: CheR: CheD [K00575; EC 2.1.1.80]
SOIL9_19450: chemotaxis protein : MCP methyltransferase, CheR-type OS=Pirellula staleyi (strain ATCC 27377 / DSM 6068 / ICPB 4128) GN=Psta_3069 PE=4 SV=1: CheR_N: CheR [K00575; EC 2.1.1.80]
SOIL9_24190: chemotaxis protein : Methylase of chemotaxis methyl-accepting protein OS=Singulisphaera acidiphila (strain ATCC BAA-1392 / DSM 18658 / VKM B-2454 / MOB10) GN=Sinac_0284 PE=4 SV=1: CheR_N: CheR [K00575; EC 2.1.1.80]
SOIL9_36670: chemotaxis protein : CheR Chemotaxis protein methyltransferase, MCP methyltransferase, Protein-glutamate O-methyltransferase_ OS=Arthrospira sp. PCC 8005 GN=cheR1 PE=4 SV=1: CheR_N: CheR [K00575; EC 2.1.1.80]
SOIL9_51560: protein-glutamate o-methyltransferase : Protein-glutamate O-methyltransferase OS=Anaeromyxobacter sp. (strain Fw109-5) GN=Anae109_2370 PE=4 SV=1: CheR [K00575; EC 2.1.1.80]
SOIL9_13500: flagellar motor switch protein : Flagellar motor switch protein FliG OS=Rhodothermus marinus (strain ATCC 43812 / DSM 4252 / R-10) GN=Rmar_0789 PE=4 SV=1: FliG_M: FliG_C [K02410]
SOIL9_13270: Flagellar motor switch protein FliM OS=Moorella thermoacetica (strain ATCC 39073) GN=Moth_0804 PE=4 SV=1: SpoA [K02416]
SOIL9_13280: flagellar motor switch protein : Flagellar motor switch protein FliY OS=Lactobacillus mali KCTC 3596 = DSM 20444 GN=fliY PE=4 SV=1: SpoA [K02417]
SOIL9_13360: flagellar motor protein : MotA/TolQ/ExbB proton channel OS=Planctomyces limnophilus (strain ATCC 43296 / DSM 3776 / IFAM 1008 / 290) GN=Plim_2583 PE=4 SV=1: MotA_ExbB [K02556]
SOIL9_13350: flagellar motor protein : Motility protein B, N-terminal domain protein OS=Gemmatimonadetes bacterium KBS708 GN=J421_0225 PE=4 SV=1: MotB_plug [K02557]

The pathway described above: Bacterial chemotaxis - Gemmata massiliana
KEGG pathway gms02030
Class: Cellular Processes > Cell motility

Chemotaxis is the process by which cells sense chemical gradients in their environment and then move towards more favorable conditions. In chemotaxis, events at the receptors control autophosphorylation of the CheA histidine kinase, and the phosphohistidine is the substrate for the response regulator CheY, which catalyzes the transfer of the phosphoryl group to a conserved aspartate. The resulting CheY-P can interact with the switch mechanism in the motor. This interaction causes a change in behavior, such as in direction or speed of rotation of flagella.
